Methylglyoxal degradation in Suttonella ornithocola

Class: Secondary metabolite metabolism. Proteins placed by automatic annotation (unreviewed entries).

Sub-pathway: (R)-lactate from methylglyoxal
Step 1 of 2: lactoylglutathione lyase (EC 4.4.1.5). Genes: gloA (NCTC13337_01101, A0A380MUQ7)
  (R)-S-lactoylglutathione = methylglyoxal + glutathione [RHEA:19069]
